superpathway of pyrimidine ribonucleotides de novo biosynthesis

Organism: Amborella trichopoda
Source: AmborellaCyc enzyme list, placed on PMN pathways by enzyme name (computationally predicted pathway/genome database)

Identifier: PWY0-162
Synonyms: pyrimidine biosynthesis
Pathway class: Pyrimidine Ribonucleotide De Novo Biosynthesis
Part of: superpathway of pyrimidine deoxyribonucleotides de novo biosynthesis
Sub-pathways: UTP and CTP de novo biosynthesis; UMP biosynthesis I
Linked pathways: L-glutamine -> L-glutamine biosynthesis I; L-aspartate -> L-aspartate biosynthesis; CTP -> UTP and CTP dephosphorylation I -> pyrimidine deoxyribonucleotides de novo biosynthesis I
Evidence in the reference record: computational

Summary (from the reference record of this pathway):
General Background Pyrimidine and purine nucleoside triphosphates are the activated precursors of DNA and RNA. The pyrimidine deoxyribonucleoside triphosphates dCTP and dTTP are incorporated into DNA while the ribonucleoside triphosphates CTP and UTP are incorporated into RNA. In addition, their diphosphates form activated derivatives of other molecules, such as UDP-α-D-glucose, CMP-3-deoxy-β-D-manno-octulosonate and dTDP-α-D-fucopyranose, for use in biosynthesis of polysaccharides, glycoproteins and phospholipids [PMID 9576794, 12369616, 16024685, 16669783]. In addition to de novo biosynthesis, salvage pathways reutilize exogenous free bases and nucleosides and some of the resulting pyrimidine nucleotides can enter the de novo biosynthesis pathways (see pyrimidine ribonucleosides salvage I, pyrimidine nucleobases salvage I and pyrimidine deoxyribonucleosides salvage). The de novo biosynthetic pathways consume relatively large amounts of high energy phosphate and reducing power, and thus organisms prefer to use salvage pathways when possible. However, the de novo biosynthetic pathways are necessary when exogenous precursors are limiting. In order to conserve resources, the de novo pathways are regulated both by allosteric enzymes and at the gene expression level. These essential, evolutionarily conserved biosynthetic and salvage pathways are found in both prokaryotes and eukaryotes. The pyrimidine nucleotide de novo biosynthetic pathway derives in part from the central metabolic precursors oxaloacetate and D-ribose 5-phosphate. L-aspartate, a precursor of pyrimidine ribonucleotides, is derived from oxaloacetate, which is generated in the TCA cycle. About This Pathway The de novo biosynthesis of UMP appears to be one of the most ancient biochemical pathways as it is evolutionary conserved in all species. The pathway converts hydrogencarbonate, L-glutamine, L-aspartate and 5-phospho-α-D-ribose 1-diphosphate (PRPP) to UMP (UMP), a pyrimidine nucleotide that can be subsequently converted to all other pyrimidine nucleotides. The enzyme UMP kinase catalyzes the phosphorylation of UMP to form UDP. The eukaryotic enzyme also catalyzes the phosphorylation of CMP to CDP, and was thus named UMP/CMP kinase [PMID 15604701]. The penultimate enzyme in this pathway, nucleoside diphosphate kinase (NDK), catalyzes a reaction in which the terminal phosphate of a nucleoside triphosphate is transferred to a nucleoside diphosphate - in this case, the transfer of a phosphate from the purine ATP to the pyrimidine UDP, forming UTP. The enzyme has a broad substrate specificity, and is involved in the biosynthesis of several nucleoside-triphosphates, including formation of CTP from CDP. Interconversion between thymidine and cytidine nucleotides is possible only at the level of nucleoside triphosphates, by the glutamine (or ammonia)-dependent enzyme CTP synthase.

Steps:
[UMP biosynthesis I]
1. 2 ATP + L-glutamine + hydrogen carbonate + H2O => L-glutamate + carbamoyl phosphate + 2 ADP + phosphate + 2 H+ (EC 6.3.5.5; CARBPSYN-RXN)
   enzyme: carbamoyl phosphate synthetase, encoded by V1.0_SCAFFOLD00013.171, V1.0_SCAFFOLD00020.98, V1.0_SCAFFOLD00039.199
2. L-aspartate + carbamoyl phosphate => H+ + N-carbamoyl-L-aspartate + phosphate (EC 2.1.3.2; ASPCARBTRANS-RXN)
   enzyme: aspartate carbamoyltransferase, encoded by V1.0_SCAFFOLD00030.39
3. H+ + N-carbamoyl-L-aspartate => (S)-dihydroorotate + H2O (EC 3.5.2.3; DIHYDROOROT-RXN)
   enzyme: dihydroorotase, encoded by V1.0_SCAFFOLD00068.123
4. an electron-transfer quinone + (S)-dihydroorotate [in] => an electron-transfer quinol + orotate [in] (EC 1.3.5.2; DIHYDROOROTATE-DEHYDROGENASE-RXN; location: inner membrane (sensu Gram-negative Bacteria))
   enzyme: dihydroorotate dehydrogenase, encoded by V1.0_SCAFFOLD00029.19
5. 5-phospho-α-D-ribose 1-diphosphate + orotate => orotidine 5'-phosphate + diphosphate (EC 2.4.2.10; OROPRIBTRANS-RXN)
   enzyme: orotate phosphoribosyltransferase, encoded by V1.0_SCAFFOLD00036.160
6. orotidine 5'-phosphate + H+ => UMP + CO2 (EC 4.1.1.23; OROTPDECARB-RXN)
   enzyme: orotidine-5'-phosphate decarboxylase, encoded by V1.0_SCAFFOLD00036.160
[UTP and CTP de novo biosynthesis]
7. ATP + UMP => ADP + UDP (EC 2.7.4.22, 2.7.4.14; RXN-12002)
   enzyme: UMP kinase, encoded by V1.0_SCAFFOLD00106.6, V1.0_SCAFFOLD00110.114, V1.0_SCAFFOLD00030.90, V1.0_SCAFFOLD00006.18, V1.0_SCAFFOLD00006.20, V1.0_SCAFFOLD00006.275
8. ATP + UDP => ADP + UTP (EC 2.7.4.6; UDPKIN-RXN)
   no enzyme is linked to this step in the database
9. ATP + UTP + L-glutamine + H2O => 2 H+ + ADP + phosphate + CTP + L-glutamate (EC 6.3.4.2; CTPSYN-RXN)
   enzyme: CTP synthetase, encoded by V1.0_SCAFFOLD00068.182, V1.0_SCAFFOLD00057.51

Genes (15): V1.0_SCAFFOLD00013.171, V1.0_SCAFFOLD00020.98, V1.0_SCAFFOLD00039.199, V1.0_SCAFFOLD00030.39, V1.0_SCAFFOLD00068.123, V1.0_SCAFFOLD00029.19, V1.0_SCAFFOLD00036.160, V1.0_SCAFFOLD00106.6, V1.0_SCAFFOLD00110.114, V1.0_SCAFFOLD00030.90, V1.0_SCAFFOLD00006.18, V1.0_SCAFFOLD00006.20, V1.0_SCAFFOLD00006.275, V1.0_SCAFFOLD00068.182, V1.0_SCAFFOLD00057.51
